Organism: Petunia axillaris
Source: MapMan bin assignment (PLAZA 5.0)

Genes assigned to this bin (2):
- Peaxi162Scf00073g02222
- Peaxi162Scf00395g01110

MapMan bin: Cytoskeleton organisation > microfilament network > actin-membrane compartment interaction > NET-type actin-membrane nexus protein families > actin-binding protein (NET4)
Identifier: 20.2.5.1.4
Parent bin: Cytoskeleton organisation > microfilament network > actin-membrane compartment interaction > NET-type actin-membrane nexus protein families
